L-proline degradation into L-glutamate in Simplicispira hankyongi

Class: Amino-acid degradation. Proteins placed by automatic annotation (unreviewed entries).

Sub-pathway: L-glutamate from L-proline
Step 2 of 2: L-glutamate gamma-semialdehyde dehydrogenase (EC 1.2.1.88); proline dehydrogenase (EC 1.5.5.2). Genes: D3F03_03065 (A0A398CMG7)
  L-glutamate 5-semialdehyde + NAD(+) + H2O = L-glutamate + NADH + 2 H(+) [RHEA:30235]
  L-proline + a quinone = (S)-1-pyrroline-5-carboxylate + a quinol + H(+) [RHEA:23784]
